Organism: Equus caballus

Receptors in cell-cell communication lists:
- CLEC2D: listed by ConnectomeDB2025; inferred from the human pair; PMID 26829983

Ligand: KLRB1